EIF5A hypusination in Drepanopeziza brunnea f. sp. 'multigermtubi' MB_m1

Class: Protein modification. Proteins placed by automatic annotation (unreviewed entries).

Member: deoxyhypusine monooxygenase (EC 1.14.99.29). Genes: LIA1 (MBM_00755, K1X9J9)
  [eIF5A protein]-deoxyhypusine + AH2 + O2 = [eIF5A protein]-hypusine + A + H2O [RHEA:14101]
